N-acetylneuraminate degradation in Bacteroides reticulotermitis

Class: Amino-sugar metabolism. Proteins placed by automatic annotation (unreviewed entries).

Sub-pathway: D-fructose 6-phosphate from N-acetylneuraminate
Step 5 of 5: glucosamine-6-phosphate deaminase (EC 3.5.99.6). Genes: nagB (GGR06_002469, A0A840D585)
  alpha-D-glucosamine 6-phosphate + H2O = beta-D-fructose 6-phosphate + NH4(+) [RHEA:12172]
